Organism: Actinidia chinensis

Inferred computationally, by protein orthology, from the curated rice pathway; names of forms and residue numbers follow that pathway's proteins.

Steps in order:

Step 1. Binding of RFC
Reaction: RNA primer:origin duplex:DNA primer + RFC heteropentamer → RFC heteropentamer:RNA primer:DNA primer:origin duplex
Compartment: nucleoplasm
Where:
  RNA primer:origin duplex:DNA primer = complex of DNA primer, RNA primer:origin duplex:DNA polymerase alpha:primase complex
  RNA primer:origin duplex:DNA polymerase alpha:primase complex = complex of RNA primer, origin of replication, DNA polymerase alpha:primase
  DNA polymerase alpha:primase = complex of CEY00_Acc06029, Ghost homologue of POLA2, CEY00_Acc08273, Ghost homologue of POLA4
  RFC heteropentamer = complex of Homologues of RFC1, CEY00_Acc24099, CEY00_Acc12302, CEY00_Acc15707, CEY00_Acc13293
  Homologues of RFC1 = any of CEY00_Acc18247, CEY00_Acc29853
  RFC heteropentamer:RNA primer:DNA primer:origin duplex = complex of RFC heteropentamer, RNA primer:origin duplex:DNA primer
Follows, from another pathway: Synthesis of 20 nucelotide primer at origin
Leads to: step 2

Step 2. Formation of sliding clamp
Reaction: RFC heteropentamer:RNA primer:DNA primer:origin duplex + PCNA homotrimer + ATP → ADP + RFC heteropentamer:RNA primer:DNA primer:origin duplex:PCNA homotrimer
Compartment: nucleoplasm
Where:
  PCNA homotrimer = complex of 3 Homologues of PCNA
  Homologues of PCNA = any of CEY00_Acc03733, CEY00_Acc27781
  RFC heteropentamer:RNA primer:DNA primer:origin duplex:PCNA homotrimer = complex of RFC heteropentamer, RNA primer:origin duplex:DNA primer, PCNA homotrimer
Leads to: step 3

Step 3. Dissociation of RFC after sliding clamp formation
Reaction: RFC heteropentamer:RNA primer:DNA primer:origin duplex:PCNA homotrimer → RFC heteropentamer + RNA primer:DNA primer:origin duplex:PCNA homotrimer
Compartment: nucleoplasm
Where:
  RNA primer:DNA primer:origin duplex:PCNA homotrimer = complex of RNA primer:origin duplex:DNA primer, PCNA homotrimer
Leads to: step 4

Step 4. Formation of Processive complex
Reaction: RNA primer:DNA primer:origin duplex:PCNA homotrimer + DNA polymerase delta tetramer → Processive complex
Compartment: nucleoplasm
Where:
  DNA polymerase delta tetramer = complex of CEY00_Acc08028, CEY00_Acc14413, Homologues of POLD3, Homologues of POLD4
  Homologues of POLD3 = any of CEY00_Acc13365, CEY00_Acc19240
  Homologues of POLD4 = any of CEY00_Acc01340, CEY00_Acc02548
  Processive complex = complex of DNA polymerase delta tetramer, RNA primer:DNA primer:origin duplex:PCNA homotrimer
Leads on, in another pathway, to: Formation of Okazaki fragments

Members (16): CEY00_Acc01340, CEY00_Acc02548, CEY00_Acc03733, CEY00_Acc06029, CEY00_Acc08028, CEY00_Acc08273, CEY00_Acc12302, CEY00_Acc13293, CEY00_Acc13365, CEY00_Acc14413, CEY00_Acc15707, CEY00_Acc18247, CEY00_Acc19240, CEY00_Acc24099, CEY00_Acc27781, CEY00_Acc29853

Name of the pathway: Leading strand synthesis
Plant Reactome R-ACH-9675815

Part of: DNA strand Elongation